A KEGG organism pathway
Organism: Perognathus longimembris pacificus (Pacific pocket mouse) (Eukaryotes > Animals > Mammals > Rodents)
Genes are placed on KEGG's reference pathway by orthology. The organism may not use every step.

Genes:
- 125338576: small subunit ribosomal protein S27e [K02978]
- 125338600: large subunit ribosomal protein L32e [K02912]
- 125338640: large subunit ribosomal protein L27e [K02901]
- Rps19 (125338660): 40S ribosomal protein S19 isoform X1 [K02966]
- Rplp1 (125338703): 60S acidic ribosomal protein P1 [K02942]
- Mrpl46 (125338721): 39S ribosomal protein L46, mitochondrial [K17427]
- Mrps17 (125338785): 28S ribosomal protein S17, mitochondrial isoform X1 [K02961]
- Rps17 (125338840): 40S ribosomal protein S17 [K02962]
- Rpl18 (125338871): 60S ribosomal protein L18 [K02883]
- Rpl13a (125339050): 60S ribosomal protein L13a isoform X1 [K02872]
- Rps11 (125339051): 40S ribosomal protein S11 [K02949]
- Rps9 (125339095): 40S ribosomal protein S9 [K02997]
- 125339533: large subunit ribosomal protein L39e [K02924]
- Rps14 (125339857): 40S ribosomal protein S14 [K02955]
- 125339988: small subunit ribosomal protein S27e [K02978]
- Rps23 (125340176): 40S ribosomal protein S23 [K02973]
- 125340191: large subunit ribosomal protein L31e [K02910]
- 125340197: small subunit ribosomal protein S35 [K17413]
- Mrps34 (125340413): 28S ribosomal protein S34, mitochondrial [K17412]
- 125340476: small subunit ribosomal protein S10e [K02947]
- Rsl24d1 (125340522): probable ribosome biogenesis protein RLP24 [K02896]
- 125340573: large subunit ribosomal protein LP2 [K02943]
- 125340616: large subunit ribosomal protein L26e [K02898]
- Rps27l (125340628): 40S ribosomal protein S27-like [K02978]
- Rpl3l (125340688): 60S ribosomal protein L3-like [K02925]
- Rps2 (125340707): 40S ribosomal protein S2 [K02981]
- Rps15a (125340752): 40S ribosomal protein S15a [K02957]
- 125340883: large subunit ribosomal protein L39e [K02924]
- 125341023: large subunit ribosomal protein L39e [K02924]
- Rpl4 (125341104): 60S ribosomal protein L4 [K02930]
- Mrpl28 (125341184): 39S ribosomal protein L28, mitochondrial [K02902]
- 125341366: large subunit ribosomal protein L6e [K02934]
- 125341434: small subunit ribosomal protein S20e [K02969]
- 125341451: small subunit ribosomal protein S4e [K02987]
- Rps3a (125341524): 40S ribosomal protein S3a [K02984]
- Rpl34 (125341582): 60S ribosomal protein L34 [K02915]
- Rack1 (125341858): receptor of activated protein C kinase 1 [K14753]
- Mrpl22 (125341860): 39S ribosomal protein L22, mitochondrial isoform X1 [K02890]
- 125342209: large subunit ribosomal protein L26e [K02898]
- 125342253: 5.8S ribosomal RNA [K01986]
- 125342264: 5.8S ribosomal RNA [K01986]
- 125342265: 18S ribosomal RNA [K01979]
- 125342266: 18S ribosomal RNA [K01979]
- 125342267: 18S ribosomal RNA [K01979]
- 125342269: 28S ribosomal RNA [K01982]
- 125342270: 5.8S ribosomal RNA [K01986]
- Mrps22 (125342435): 28S ribosomal protein S22, mitochondrial [K17401]
- 125342440: small subunit ribosomal protein S29e [K02980]
- Rpsa (125342482): 40S ribosomal protein SA isoform X1 [K02998]
- Rpl14 (125342598): 60S ribosomal protein L14 [K02875]
- Mrpl3 (125342600): 39S ribosomal protein L3, mitochondrial isoform X1 [K02906]
- 125342693: large subunit ribosomal protein L32e [K02912]
- 125342948: small subunit ribosomal protein S29e [K02980]
- 125343076: large subunit ribosomal protein L5e [K02932]
- 125343214: small subunit ribosomal protein S27e [K02978]
- 125343261: large subunit ribosomal protein L17e [K02880]
- 125343422: large subunit ribosomal protein L15e [K02877]
- 125343457: small subunit ribosomal protein S10e [K02947]
- Rpl39 (125343475): 60S ribosomal protein L39 [K02924]
- 125343483: small subunit ribosomal protein S18e [K02964]
- Rpl36a (125343502): 60S ribosomal protein L36a isoform X1 [K02929]
- 125343511: large subunit ribosomal protein L27Ae [K02900]
- 125343533: ubiquitin-40S ribosomal protein S27a-like [K02977]
- 125343559: large subunit ribosomal protein L26e [K02898]
- 125343586: small subunit ribosomal protein S27e [K02978]
- 125343601: large subunit ribosomal protein L23Ae [K02893]
- 125343623: ubiquitin-40S ribosomal protein S27a-like [K02977]
- 125343662: large subunit ribosomal protein L23Ae [K02893]
- 125343766: small subunit ribosomal protein S15e [K02958]
- Rpl10 (125343822): 60S ribosomal protein L10 isoform X1 [K02866]
- 125343859: small subunit ribosomal protein S29e [K02980]
- 125343885: large subunit ribosomal protein L35Ae [K02917]
- Rps4x (125343902): 40S ribosomal protein S4, X isoform [K02987]
- 125343914: large subunit ribosomal protein L30e [K02908]
- 125343951: large subunit ribosomal protein L39e [K02924]
- 125344015: large subunit ribosomal protein L30e [K02908]
- 125344046: large subunit ribosomal protein L15e [K02877]
- 125344048: large subunit ribosomal protein L39e [K02924]
- 125344234: large subunit ribosomal protein L21e [K02889]
- 125344616: 5.8S ribosomal RNA [K01986]
- 125344618: 28S ribosomal RNA [K01982]
- 125344619: 5.8S ribosomal RNA [K01986]
- 125344620: 18S ribosomal RNA [K01979]
- 125344621: 18S ribosomal RNA [K01979]
- 125344622: 28S ribosomal RNA [K01982]
- 125344623: 5.8S ribosomal RNA [K01986]
- 125344625: 5.8S ribosomal RNA [K01986]
- 125344626: 18S ribosomal RNA [K01979]
- 125344627: 18S ribosomal RNA [K01979]
- 125344628: 28S ribosomal RNA [K01982]
- 125344678: 5S ribosomal RNA [K01981]
- 125344779: 5S ribosomal RNA [K01981]
- 125344780: 5S ribosomal RNA [K01981]
- 125344781: 5S ribosomal RNA [K01981]
- 125344782: 5S ribosomal RNA [K01981]
- 125344783: 5S ribosomal RNA [K01981]
- 125344784: 5S ribosomal RNA [K01981]
- 125344785: 5S ribosomal RNA [K01981]
- 125344787: 5S ribosomal RNA [K01981]
- 125344788: 5S ribosomal RNA [K01981]
- 125344789: 5S ribosomal RNA [K01981]
- 125344796: 5.8S ribosomal RNA [K01986]
- 125344797: 18S ribosomal RNA [K01979]
- 125344798: 28S ribosomal RNA [K01982]
- 125344845: 5.8S ribosomal RNA [K01986]
- 125344847: 18S ribosomal RNA [K01979]
- 125344848: 28S ribosomal RNA [K01982]
- 125344949: 5.8S ribosomal RNA [K01986]
- 125344968: 5.8S ribosomal RNA [K01986]
- 125344969: 18S ribosomal RNA [K01979]
- 125344970: 28S ribosomal RNA [K01982]
- 125345180: 5.8S ribosomal RNA [K01986]
- 125345181: 28S ribosomal RNA [K01982]
- 125345207: small subunit ribosomal protein S5 [K02988]
- 125345543: 5.8S ribosomal RNA [K01986]
- 125345544: 28S ribosomal RNA [K01982]
- 125345545: 28S ribosomal RNA [K01982]
- 125345546: 5.8S ribosomal RNA [K01986]
- 125345547: 18S ribosomal RNA [K01979]
- 125345549: 18S ribosomal RNA [K01979]
- 125345550: 18S ribosomal RNA [K01979]
- 125345624: 5.8S ribosomal RNA [K01986]
- 125345625: 18S ribosomal RNA [K01979]
- 125345626: 18S ribosomal RNA [K01979]
- 125345627: 28S ribosomal RNA [K01982]
- 125345634: 5.8S ribosomal RNA [K01986]
- 125345635: 18S ribosomal RNA [K01979]
- 125345636: 28S ribosomal RNA [K01982]
- 125345638: 28S ribosomal RNA [K01982]
- 125345639: 28S ribosomal RNA [K01982]
- 125345640: 5.8S ribosomal RNA [K01986]
- 125345641: 5.8S ribosomal RNA [K01986]
- 125345642: 18S ribosomal RNA [K01979]
- 125345643: 18S ribosomal RNA [K01979]
- 125345777: small subunit ribosomal protein S27e [K02978]
- 125345787: large subunit ribosomal protein L21e [K02889]
- Mrpl50 (125346060): 39S ribosomal protein L50, mitochondrial [K17431]
- Mrpl43 (125346148): 39S ribosomal protein L43, mitochondrial [K17424]
- 125346415: large subunit ribosomal protein L21e [K02889]
- Mrps16 (125346452): 28S ribosomal protein S16, mitochondrial [K02959]
- Rps24 (125346508): 40S ribosomal protein S24 isoform X1 [K02974]
- 125346525: small subunit ribosomal protein S33 [K17411]
- Mrps24 (125346600): 28S ribosomal protein S24, mitochondrial isoform X1 [K17403]
- Mrpl32 (125346670): 39S ribosomal protein L32, mitochondrial [K02911]
- 125346728: small subunit ribosomal protein SAe [K02998]
- 125346811: small subunit ribosomal protein S27e [K02978]
- 125346826: large subunit ribosomal protein L35Ae [K02917]
- 125346915: small subunit ribosomal protein S27e [K02978]
- 125346967: large subunit ribosomal protein L9e [K02940]
- 125347155: large subunit ribosomal protein L30 [K02907]
- Mrps33 (125347229): 28S ribosomal protein S33, mitochondrial [K17411]
- 125347272: LOW QUALITY PROTEIN: receptor of activated protein C kinase 1-like [K14753]
- 125347367: 5S ribosomal RNA [K01981]
- 125347476: 5S ribosomal RNA [K01981]
- 125347482: 5S ribosomal RNA [K01981]
- 125347494: 5S ribosomal RNA [K01981]
- 125347505: 5S ribosomal RNA [K01981]
- 125347553: large subunit ribosomal protein L21e [K02889]
- 125347558: large subunit ribosomal protein L37Ae [K02921]
- 125347925: large subunit ribosomal protein L17e [K02880]
- 125348079: large subunit ribosomal protein L37Ae [K02921]
- 125348138: small subunit ribosomal protein S14e [K02955]
- 125348280: large subunit ribosomal protein L30 [K02907]
- 125348295: small subunit ribosomal protein S12e [K02951]
- Mrps31 (125348325): 28S ribosomal protein S31, mitochondrial isoform X1 [K17410]
- 125348341: small subunit ribosomal protein S3Ae [K02984]
- 125348376: small subunit ribosomal protein S3Ae [K02984]
- 125348392: large subunit ribosomal protein L21e [K02889]
- Rpl21 (125348401): 60S ribosomal protein L21 [K02889]
- 125348406: large subunit ribosomal protein L39e [K02924]
- Rps15 (125348499): 40S ribosomal protein S15 [K02958]
- Rpl36 (125348581): 60S ribosomal protein L36 [K02920]
- Mrpl54 (125348659): 39S ribosomal protein L54, mitochondrial [K17435]
- Rps28 (125348679): 40S ribosomal protein S28 [K02979]
- Mrpl4 (125348769): 39S ribosomal protein L4, mitochondrial [K02926]
- Mrpl34 (125348895): 39S ribosomal protein L34, mitochondrial [K02914]
- Rpl18a (125348909): 60S ribosomal protein L18a [K02882]
- Rpl35 (125348914): 60S ribosomal protein L35 [K02918]
- Uba52 (125348930): ubiquitin-60S ribosomal protein L40 [K02927]
- Rplp0 (125349061): 60S acidic ribosomal protein P0 [K02941]
- Rpl6 (125349103): 60S ribosomal protein L6 [K02934]
- Rpl12 (125349274): 60S ribosomal protein L12 [K02870]
- 125349337: large subunit ribosomal protein L39e [K02924]
- Mrpl40 (125349373): 39S ribosomal protein L40, mitochondrial [K17421]
- 125349403: small subunit ribosomal protein S17e [K02962]
- Rps25 (125349640): 40S ribosomal protein S25 [K02975]
- 125349714: large subunit ribosomal protein L1 [K02863]
- 125349948: ubiquitin-60S ribosomal protein L40 [K02927]
- 125349954: large subunit ribosomal protein L31e [K02910]
- 125349957: large subunit ribosomal protein L26e [K02898]
- 125349971: large subunit ribosomal protein L9e [K02940]
- 125350068: large subunit ribosomal protein L23Ae [K02893]
- 125350193: large subunit ribosomal protein L31e [K02910]
- 125350208: small subunit ribosomal protein S36 [K17414]
- Mrpl44 (125350251): 39S ribosomal protein L44, mitochondrial [K17425; EC 3.1.26.-]
- Rpl37a (125350326): 60S ribosomal protein L37a [K02921]
- 125350518: large subunit ribosomal protein L44e [K02929]
- 125350636: small subunit ribosomal protein S36 [K17414]
- 125350670: large subunit ribosomal protein L23Ae [K02893]
- 125350800: large subunit ribosomal protein L35Ae [K02917]
- Rpl7a (125350839): 60S ribosomal protein L7a [K02936]
- 125350852: large subunit ribosomal protein L23Ae [K02893]
- 125350883: large subunit ribosomal protein L8e [K02938]
- Mrps2 (125351087): 28S ribosomal protein S2, mitochondrial [K02967]
- 125351228: large subunit ribosomal protein L27e [K02901]
- Mrps6 (125351482): 28S ribosomal protein S6, mitochondrial [K02990]
- 125351523: small subunit ribosomal protein S24 [K17403]
- Mrpl39 (125351544): 39S ribosomal protein L39, mitochondrial [K17420]
- 125351546: large subunit ribosomal protein L30 [K02907]
- Rpl24 (125351643): 60S ribosomal protein L24 [K02896]
- Rpl35a (125351813): 60S ribosomal protein L35a [K02917]
- Mrpl41 (125351915): 39S ribosomal protein L41, mitochondrial [K17422]
- 125351932: large subunit ribosomal protein L11e [K02868]
- Mrpl47 (125351946): 39S ribosomal protein L47, mitochondrial [K17428]
- Rpl22l1 (125351986): 60S ribosomal protein L22-like 1 isoform X1 [K02891]
- 125352263: large subunit ribosomal protein L31e [K02910]
- 125352277: ubiquitin-60S ribosomal protein L40-like [K02927]
- Mrps26 (125352336): 28S ribosomal protein S26, mitochondrial [K17405]
- 125352508: small subunit ribosomal protein S27e [K02978]
- Mrpl14 (125352541): 39S ribosomal protein L14, mitochondrial [K02874]
- Mrps18a (125352552): 39S ribosomal protein S18a, mitochondrial [K02963]
- Mrpl2 (125352570): 39S ribosomal protein L2, mitochondrial [K02886]
- Mrps10 (125352588): 28S ribosomal protein S10, mitochondrial isoform X1 [K02946]
- Rpl10a (125352662): 60S ribosomal protein L10a [K02865]
- Rps10 (125352681): 40S ribosomal protein S10 isoform X1 [K02947]
- Rps18 (125352706): 40S ribosomal protein S18 [K02964]
- Mrps18b (125352805): 28S ribosomal protein S18b, mitochondrial [K16174]
- 125352892: large subunit ribosomal protein L21e [K02889]
- 125353739: small subunit ribosomal protein S36 [K17414]
- Rps21 (125353944): 40S ribosomal protein S21 [K02971]
- 125353947: small subunit ribosomal protein S21e [K02971]
- 125353983: large subunit ribosomal protein L44e [K02929]
- Rps26 (125354392): 40S ribosomal protein S26 [K02976]
- 125354395: small subunit ribosomal protein S27e [K02978]
- 125354405: small subunit ribosomal protein S2e [K02981]
- Mrpl20 (125354463): 39S ribosomal protein L20, mitochondrial [K02887]
- Rpl22 (125354509): 60S ribosomal protein L22 [K02891]
- Rpl11 (125354711): 60S ribosomal protein L11 isoform X1 [K02868]
- 125354896: large subunit ribosomal protein L35Ae [K02917]
- Mrps15 (125354926): 28S ribosomal protein S15, mitochondrial isoform X1 [K02956]
- 125355004: large subunit ribosomal protein L31e [K02910]
- Rps8 (125355062): 40S ribosomal protein S8 [K02995]
- Mrpl37 (125355192): 39S ribosomal protein L37, mitochondrial [K17418]
- 125355273: LOW QUALITY PROTEIN: 40S ribosomal protein S30-like [K02983]
- 125355305: small subunit ribosomal protein S3Ae [K02984]
- 125355419: small subunit ribosomal protein S14e [K02955]
- Rpl5 (125355549): 60S ribosomal protein L5 isoform X1 [K02932]
- 125355594: large subunit ribosomal protein L44e [K02929]
- Mrpl30 (125356028): 39S ribosomal protein L30, mitochondrial isoform X1 [K02907]
- 125356060: small subunit ribosomal protein S5 [K02988]
- Rpl31 (125356106): 60S ribosomal protein L31 [K02910]
- Mrps9 (125356126): 28S ribosomal protein S9, mitochondrial [K02996]
- Mrpl35 (125356214): 39S ribosomal protein L35, mitochondrial [K02916]
- 125356354: large subunit ribosomal protein L23Ae [K02893]
- Mrpl53 (125356375): 39S ribosomal protein L53, mitochondrial [K17434]
- Mrpl19 (125356394): 39S ribosomal protein L19, mitochondrial isoform X1 [K02884]
- Rps27a (125356440): ubiquitin-40S ribosomal protein S27a [K02977]
- 125356530: small subunit ribosomal protein S2e [K02981]
- Mrpl33 (125356613): 39S ribosomal protein L33, mitochondrial [K02913]
- 125356618: large subunit ribosomal protein L30e [K02908]
- 125356674: small subunit ribosomal protein S4e [K02987]
- Rps7 (125356757): LOW QUALITY PROTEIN: 40S ribosomal protein S7 [K02993]
- 125356877: large subunit ribosomal protein LP2 [K02943]
- 125356938: 5S ribosomal RNA [K01981]
- 125357247: large subunit ribosomal protein L22e [K02891]
- Rps12 (125357298): 40S ribosomal protein S12 [K02951]
- 125357312: small subunit ribosomal protein S25e [K02975]
- Mrpl18 (125357464): 39S ribosomal protein L18, mitochondrial [K02881]
- 125357649: small subunit ribosomal protein S5e [K02989]
- 125357682: large subunit ribosomal protein L10e [K02866]
- 125357704: large subunit ribosomal protein L39e [K02924]
- 125357705: large subunit ribosomal protein L23Ae [K02893]
- 125357971: large subunit ribosomal protein L26e [K02898]
- 125358021: large subunit ribosomal protein L44e [K02929]
- Rpl13 (125358072): 60S ribosomal protein L13 [K02873]
- Rpl3 (125358219): 60S ribosomal protein L3 [K02925]
- 125358327: large subunit ribosomal protein LP2 [K02943]
- 125358463: large subunit ribosomal protein L31e [K02910]
- Rpl15 (125358659): 60S ribosomal protein L15 [K02877]
- Rpl32 (125358824): 60S ribosomal protein L32 [K02912]
- Mrps25 (125358836): 28S ribosomal protein S25, mitochondrial [K17404]
- Mrps21 (125359044): 28S ribosomal protein S21, mitochondrial [K02970]
- Mrpl24 (125359207): 39S ribosomal protein L24, mitochondrial [K02895]
- 125359236: large subunit ribosomal protein L27Ae [K02900]
- Rps6 (125359349): 40S ribosomal protein S6 [K02991]
- 125359452: large subunit ribosomal protein L31e [K02910]
- 125359453: large subunit ribosomal protein L31e [K02910]
- Mrpl9 (125359506): 39S ribosomal protein L9, mitochondrial [K02939]
- 125359581: large subunit ribosomal protein L35Ae [K02917]
- Dap3 (125359701): 28S ribosomal protein S29, mitochondrial [K17408]
- 125359865: small subunit ribosomal protein S27e [K02978]
- 125359957: large subunit ribosomal protein L23Ae [K02893]
- Mrpl55 (125359999): 39S ribosomal protein L55, mitochondrial [K17436]
- Rps27 (125360091): 40S ribosomal protein S27 [K02978]
- Mrps14 (125360099): 28S ribosomal protein S14, mitochondrial isoform X1 [K02954]
- Mrpl42 (125360254): 39S ribosomal protein L42, mitochondrial [K17423]
- Rpl7 (125360528): 60S ribosomal protein L7 [K02937]
- Rpl30 (125360561): 60S ribosomal protein L30 [K02908]
- 125360617: large subunit ribosomal protein L31e [K02910]
- 125360627: small subunit ribosomal protein S17e [K02962]
- Mrpl15 (125360728): 39S ribosomal protein L15, mitochondrial [K02876]
- 125360734: small subunit ribosomal protein S29e [K02980]
- Mrpl13 (125360784): 39S ribosomal protein L13, mitochondrial [K02871]
- Rpl8 (125360820): 60S ribosomal protein L8 [K02938]
- Rps20 (125360866): 40S ribosomal protein S20 [K02969]
- Mrps28 (125360956): 28S ribosomal protein S28, mitochondrial [K17407]
- Mrpl17 (125361161): 39S ribosomal protein L17, mitochondrial [K02879]
- Rplp2 (125361211): 60S acidic ribosomal protein P2 isoform X1 [K02943]
- Mrpl48 (125361227): 39S ribosomal protein L48, mitochondrial [K17429]
- Mrpl21 (125361337): 39S ribosomal protein L21, mitochondrial isoform X1 [K02888]
- 125361419: large subunit ribosomal protein L18Ae [K02882]
- Mrpl23 (125361427): 39S ribosomal protein L23, mitochondrial [K02892]
- Mrpl49 (125361444): 39S ribosomal protein L49, mitochondrial [K17430]
- Fau (125361445): FAU ubiquitin-like and ribosomal protein S30 [K02983]
- Rps13 (125361664): 40S ribosomal protein S13 [K02953]
- 125361797: large subunit ribosomal protein L37Ae [K02921]
- Rpl27a (125361941): 60S ribosomal protein L27a [K02900]
- 125362078: small subunit ribosomal protein S36 [K17414]
- Mrpl11 (125362102): 39S ribosomal protein L11, mitochondrial isoform X1 [K02867]
- Mrpl16 (125362207): 39S ribosomal protein L16, mitochondrial [K02878]
- Rps3 (125362295): 40S ribosomal protein S3 [K02985]
- 125362316: large subunit ribosomal protein L32e [K02912]
- 125362435: large subunit ribosomal protein L44e [K02929]
- 125362966: large subunit ribosomal protein L39e [K02924]
- 125363029: large subunit ribosomal protein L23Ae [K02893]
- 125363037: large subunit ribosomal protein L6e [K02934]
- 125363064: small subunit ribosomal protein SAe [K02998]
- Rps29 (125363117): 40S ribosomal protein S29 [K02980]
- Rpl36al (125363210): 60S ribosomal protein L36a-like [K02929]
- Rpl10l (125363348): 60S ribosomal protein L10-like isoform X1 [K02866]
- Mrpl52 (125363512): 39S ribosomal protein L52, mitochondrial isoform X1 [K17433]
- 125363915: small subunit ribosomal protein S24e [K02974]
- 125363988: large subunit ribosomal protein L26e [K02898]
- 125364000: small subunit ribosomal protein S17e [K02962]
- Rpl17 (125364061): 60S ribosomal protein L17 [K02880]
- 125364117: 60S ribosomal protein L7a-like [K02936]
- 125364230: large subunit ribosomal protein L7e [K02937]
- Mrps18c (125364370): 28S ribosomal protein S18c, mitochondrial [K02963]
- 125364463: small subunit ribosomal protein S3Ae [K02984]
- 125364492: large subunit ribosomal protein L26e [K02898]
- Rpl9 (125364644): 60S ribosomal protein L9 [K02940]
- Mrpl1 (125364659): 39S ribosomal protein L1, mitochondrial isoform X1 [K02863]
- 125364667: large subunit ribosomal protein L26e [K02898]
- Mrps23 (125365111): 28S ribosomal protein S23, mitochondrial [K17402]
- 125365196: small subunit ribosomal protein S26e [K02976]
- Mrpl45 (125365372): 39S ribosomal protein L45, mitochondrial isoform X1 [K17426]
- Rpl26 (125365421): 60S ribosomal protein L26 [K02898]
- 125365527: large subunit ribosomal protein L12e [K02870]
- Rpl38 (125365548): 60S ribosomal protein L38 [K02923]
- Mrpl10 (125365575): 39S ribosomal protein L10, mitochondrial [K02864]
- 125365585: large subunit ribosomal protein L32e [K02912]
- 125365713: large subunit ribosomal protein L7/L12 [K02935]
- 125365715: large subunit ribosomal protein L7/L12 [K02935]
- 125365718: large subunit ribosomal protein L23Ae [K02893]
- Rpl19 (125365728): LOW QUALITY PROTEIN: 60S ribosomal protein L19 [K02885]
- Rpl23a (125365848): 60S ribosomal protein L23a [K02893]
- 125365870: large subunit ribosomal protein L37Ae [K02921]
- 125365933: large subunit ribosomal protein L27e [K02901]
- 125365975: small subunit ribosomal protein S36 [K17414]
- Rpl23 (125365999): 60S ribosomal protein L23 [K02894]
- 125366009: large subunit ribosomal protein L23Ae [K02893]
- Mrpl38 (125366037): 39S ribosomal protein L38, mitochondrial [K17419]
- 125366084: large subunit ribosomal protein L21e [K02889]
- Mrpl27 (125366106): 39S ribosomal protein L27, mitochondrial isoform X1 [K02899]
- Mrps35 (125366227): 28S ribosomal protein S35, mitochondrial isoform X1 [K17413]
- 125366343: large subunit ribosomal protein L9e [K02940]
- Rpl27 (125366402): 60S ribosomal protein L27 [K02901]
- Mrps7 (125366487): 28S ribosomal protein S7, mitochondrial [K02992]
- 125367384: 18S ribosomal RNA [K01979]
- Mrps27 (125367405): 28S ribosomal protein S27, mitochondrial [K17406]
- Rpl37 (125367459): 60S ribosomal protein L37 [K02922]
- 125367619: large subunit ribosomal protein L44e [K02929]
- Mrps30 (125367655): 39S ribosomal protein S30, mitochondrial [K17409]
- Mrpl36 (125367674): 39S ribosomal protein L36, mitochondrial [K02919]
- 125367806: large subunit ribosomal protein L31e [K02910]
- Kgd4 (125367833): alpha-ketoglutarate dehydrogenase component 4 [K17414]
- Rps5 (125367980): 40S ribosomal protein S5 [K02989]
- 125368018: large subunit ribosomal protein L39e [K02924]
- Rps16 (125368284): 40S ribosomal protein S16 [K02960]
- Mrps12 (125368318): 28S ribosomal protein S12, mitochondrial [K02950]
- 125368395: small subunit ribosomal protein S12e [K02951]
- Rpl28 (125368406): 60S ribosomal protein L28 [K02903]
- Mrps11 (125368483): 28S ribosomal protein S11, mitochondrial [K02948]

This pathway is Ribosome - Perognathus longimembris pacificus (Pacific pocket mouse).
KEGG pathway plop03010
Class: Genetic Information Processing > Translation
